Organism: Beta vulgaris subsp. vulgaris
Source: MapMan bin assignment (MapMan store resource 534)

Protease component BRCC36 (1):
bv9_219910_ernf

Component ABRAXAS (1):
bv5_103380_qdpw

Component NBA1 (1):
bv2_033250_qcpx

MapMan bin: DNA damage response > homologous recombination repair (HR) > BRCC regulatory holo-complex > BRCA1-A deubiquitination complex
Identifier: 14.3.1.2
Parent bin: DNA damage response > homologous recombination repair (HR) > BRCC regulatory holo-complex
Child terms with annotated genes: DNA damage response > homologous recombination repair (HR) > BRCC regulatory holo-complex > BRCA1-A deubiquitination complex > protease component BRCC36 (1); DNA damage response > homologous recombination repair (HR) > BRCC regulatory holo-complex > BRCA1-A deubiquitination complex > component ABRAXAS (1); DNA damage response > homologous recombination repair (HR) > BRCC regulatory holo-complex > BRCA1-A deubiquitination complex > component NBA1 (1)
